# Cysteine and methionine metabolism - Pelosinus sp. UFO1
KEGG pathway puf00270
Organism: Pelosinus sp. UFO1 (Prokaryotes > Bacteria > other Bacillota > Pelosinus)
Projected from a reference pathway through KEGG orthologs, so not all of it need apply to this organism.
Class: Metabolism > Amino acid metabolism

[Methionine biosynthesis, aspartate => homoserine => methionine (module M00017, complete in this genome)]
Step 1: L-Aspartate => 4-Phospho-L-aspartate. ATP + L-Aspartate <=> ADP + 4-Phospho-L-aspartate (R00480, EC 2.7.2.4). Catalysed by aspartate kinase: UFO1_0969, UFO1_2183.
Step 2: 4-Phospho-L-aspartate => L-Aspartate 4-semialdehyde. L-Aspartate 4-semialdehyde + Orthophosphate + NADP+ <=> 4-Phospho-L-aspartate + NADPH + H+ (R02291, EC 1.2.1.11). Catalysed by aspartate-semialdehyde dehydrogenase: UFO1_2184.
Step 3: L-Aspartate 4-semialdehyde <=> L-Homoserine. L-Homoserine + NAD+ <=> L-Aspartate 4-semialdehyde + NADH + H+ (R01773, EC 1.1.1.3). Catalysed by homoserine dehydrogenase: UFO1_2033. Alternatively: L-Homoserine + NADP+ <=> L-Aspartate 4-semialdehyde + NADPH + H+ (R01775, EC 1.1.1.3). Catalysed by homoserine dehydrogenase: UFO1_2033.
Step 4: L-Homoserine <=> O-Succinyl-L-homoserine. Succinyl-CoA + L-Homoserine <=> CoA + O-Succinyl-L-homoserine (R01777, EC 2.3.1.46). Catalysed by homoserine O-acetyltransferase/O-succinyltransferase: UFO1_3200; homoserine O-succinyltransferase/O-acetyltransferase: UFO1_2866.
Step 5: O-Succinyl-L-homoserine => L-Cystathionine. O-Succinyl-L-homoserine + L-Cysteine <=> L-Cystathionine + Succinate (R03260, EC 2.5.1.48). Catalysed by cystathionine gamma-synthase: UFO1_0916, UFO1_1357.
Step 6: From the product of step 3: L-Homoserine => O-Phospho-L-homoserine. ATP + L-Homoserine <=> ADP + O-Phospho-L-homoserine (R01771, EC 2.7.1.39). Catalysed by homoserine kinase: UFO1_2034.
Step 7: O-Phospho-L-homoserine => L-Cystathionine. Reaction R13363. No gene is listed for this step.
Step 8: L-Cystathionine => L-Homocysteine. L-Cystathionine + H2O <=> L-Homocysteine + Ammonia + Pyruvate (R01286, EC 4.4.1.13). Catalysed by cysteine-S-conjugate beta-lyase: UFO1_1057, UFO1_1804, UFO1_2651, UFO1_2888, UFO1_3605.
Step 9: L-Homocysteine => L-Methionine. 5-Methyltetrahydrofolate + L-Homocysteine <=> Tetrahydrofolate + L-Methionine (R00946, EC 2.1.1.13). Catalysed by 5-methyltetrahydrofolate--homocysteine methyltransferase: UFO1_4492.

[Methionine degradation (module M00035, partly present)]
Step 1: L-Methionine => S-Adenosyl-L-methionine. Orthophosphate + Diphosphate + S-Adenosyl-L-methionine <=> ATP + L-Methionine + H2O (R00177, EC 2.5.1.6). Catalysed by S-adenosylmethionine synthetase: UFO1_2393.
Step 2: S-Adenosyl-L-methionine => S-Adenosyl-L-homocysteine. Reaction R04858. No gene is listed for this step.
Step 3: S-Adenosyl-L-homocysteine => L-Homocysteine. S-Adenosyl-L-homocysteine + H2O <=> Adenosine + L-Homocysteine (R00192, EC 3.13.2.1). Catalysed by adenosylhomocysteinase: UFO1_2352.
Step 4: L-Serine + L-Homocysteine => L-Cystathionine. Reaction R01290. No gene is listed for this step.

[Further reactions]
- S-Adenosyl-L-methionine => S-Adenosylmethioninamine. S-Adenosyl-L-methionine + H+ <=> S-Adenosylmethioninamine + CO2 (R00178, EC 4.1.1.50). Catalysed by S-adenosylmethionine decarboxylase: UFO1_0442, UFO1_0522.
- S-Adenosylmethioninamine => 5'-Methylthioadenosine. S-Adenosylmethioninamine + Putrescine <=> 5'-Methylthioadenosine + Spermidine (R01920, EC 2.5.1.16). Catalysed by spermidine synthase: UFO1_3113.
- 5'-Methylthioadenosine => S-Methyl-5-thio-D-ribose 1-phosphate. 5'-Methylthioadenosine + Orthophosphate <=> Adenine + S-Methyl-5-thio-D-ribose 1-phosphate (R01402, EC 2.4.2.28). Catalysed by purine-nucleoside/S-methyl-5'-thioadenosine phosphorylase / adenosine deaminase: UFO1_2418.
- S-Methyl-5-thio-D-ribose 1-phosphate <=> S-Methyl-5-thio-D-ribulose 1-phosphate (R04420, EC 5.3.1.23). Catalysed by methylthioribose-1-phosphate isomerase: UFO1_2353.
- 2-Hydroxy-3-keto-5-methylthiopentenyl-1-phosphate => 1,2-Dihydroxy-5-(methylthio)pent-1-en-3-one. 2-Hydroxy-3-keto-5-methylthiopentenyl-1-phosphate + H2O <=> 1,2-Dihydroxy-5-(methylthio)pent-1-en-3-one + Orthophosphate (R07394, EC 3.1.3.87). Catalysed by 2-hydroxy-3-keto-5-methylthiopentenyl-1-phosphate phosphatase: UFO1_0221, UFO1_1468.
- L-Serine <=> O-Acetyl-L-serine. L-Serine + Acetyl-CoA <=> O-Acetyl-L-serine + CoA (R00586, EC 2.3.1.30). Catalysed by serine O-acetyltransferase: UFO1_0541.
- L-Methionine => Methanethiol. L-Methionine + H2O <=> Methanethiol + Ammonia + 2-Oxobutanoate (R00654, EC 4.4.1.11). Catalysed by methionine-gamma-lyase: UFO1_1173, UFO1_2648.
- Methanethiol => L-Methionine. O-Acetyl-L-homoserine + Methanethiol <=> L-Methionine + Acetate (R00651, EC 2.5.1.49). Catalysed by O-acetylhomoserine (thiol)-lyase: UFO1_2721, UFO1_2855, UFO1_3199.
- 5'-Methylthioadenosine => 5'-S-Methyl-5'-thioinosine. 5'-Methylthioadenosine + H2O <=> 5'-S-Methyl-5'-thioinosine + Ammonia (R09660, EC 3.5.4.31). Catalysed by 5-methylthioadenosine/S-adenosylhomocysteine deaminase: UFO1_1832, UFO1_2350.
- 5'-S-Methyl-5'-thioinosine => S-Methyl-5-thio-D-ribose 1-phosphate. 5'-S-Methyl-5'-thioinosine + Orthophosphate <=> Hypoxanthine + S-Methyl-5-thio-D-ribose 1-phosphate (R09668, EC 2.4.2.44). Catalysed by 5'-methylthioinosine phosphorylase: UFO1_2354.
- S-Methyl-5-thio-D-ribulose 1-phosphate <=> S-Methyl-1-thio-D-xylulose 5-phosphate (R12718, EC 5.3.3.23). Catalysed by S-methyl-5-thioribulose 1-phosphate isomerase: UFO1_2836.
- S-Methyl-1-thio-D-xylulose 5-phosphate => 1-Deoxy-D-xylulose 5-phosphate. S-Methyl-1-thio-D-xylulose 5-phosphate + Glutathione <=> 1-Deoxy-D-xylulose 5-phosphate + S-(Methylsulfanyl)glutathione (R12946, EC 2.8.4.6). Catalysed by S-methyl-1-thioxylulose 5-phosphate methylthiotransferase: UFO1_2835.
- S-Inosyl-L-homocysteine => S-Adenosyl-L-homocysteine. S-Adenosyl-L-homocysteine + H2O <=> S-Inosyl-L-homocysteine + Ammonia (R00193, EC 3.5.4.28). Catalysed by 5-methylthioadenosine/S-adenosylhomocysteine deaminase: UFO1_1832, UFO1_2350.
- L-Homoserine => O-Acetyl-L-homoserine. Acetyl-CoA + L-Homoserine <=> CoA + O-Acetyl-L-homoserine (R01776, EC 2.3.1.31). Catalysed by homoserine O-acetyltransferase/O-succinyltransferase: UFO1_3200; homoserine O-succinyltransferase/O-acetyltransferase: UFO1_2866.
- O-Acetyl-L-homoserine => L-Homocysteine. O-Acetyl-L-homoserine + Hydrogen sulfide <=> L-Homocysteine + Acetate (R01287, EC 2.5.1.49). Catalysed by O-acetylhomoserine (thiol)-lyase: UFO1_2721, UFO1_2855, UFO1_3199.
- O-Acetyl-L-homoserine => L-Homocysteine. O-Acetyl-L-homoserine + Thiosulfate + Thioredoxin + H+ <=> L-Homocysteine + Sulfite + Thioredoxin disulfide + Acetate (R02026). Catalysed by cystathionine gamma-synthase: UFO1_0916, UFO1_1357; O-acetylhomoserine (thiol)-lyase: UFO1_2721, UFO1_2855, UFO1_3199.
- O-Acetyl-L-homoserine => L-Cystathionine. O-Acetyl-L-homoserine + L-Cysteine <=> L-Cystathionine + Acetate (R03217, EC 2.5.1.48). Catalysed by cystathionine gamma-synthase: UFO1_0916, UFO1_1357.
- O-Succinyl-L-homoserine => 2-Oxobutanoate. O-Succinyl-L-homoserine + H2O <=> 2-Oxobutanoate + Succinate + Ammonia (R00999, EC 2.5.1.48). Catalysed by cystathionine gamma-synthase: UFO1_0916, UFO1_1357.
- 2-Oxobutanoate <=> (S)-2-Aminobutanoate. (S)-2-Aminobutanoate + 2-Oxoglutarate <=> 2-Oxobutanoate + L-Glutamate (R10991, EC 2.6.1.42). Catalysed by branched-chain amino acid aminotransferase: UFO1_0621, UFO1_4578.
- O-Succinyl-L-homoserine => L-Homocysteine. O-Succinyl-L-homoserine + Hydrogen sulfide <=> L-Homocysteine + Succinate (R01288, EC 2.5.1.48). Catalysed by cystathionine gamma-synthase: UFO1_0916, UFO1_1357.
- L-Cysteine <=> Pyruvate. L-Cysteine + H2O <=> Hydrogen sulfide + Pyruvate + Ammonia (R00782, EC 4.4.1.13). Catalysed by cysteine-S-conjugate beta-lyase: UFO1_1057, UFO1_1804, UFO1_2651, UFO1_2888, UFO1_3605.
- 3-Sulfino-L-alanine => 3-Sulfinylpyruvate. 3-Sulfino-L-alanine + 2-Oxoglutarate <=> 3-Sulfinylpyruvate + L-Glutamate (R02619, EC 2.6.1.1). Catalysed by aspartate aminotransferase: UFO1_1459.
- L-Cysteine <=> Mercaptopyruvate. L-Cysteine + 2-Oxoglutarate <=> Mercaptopyruvate + Glutamate (R00896, EC 2.6.1.1). Catalysed by aspartate aminotransferase: UFO1_1459.
- L-Cysteate <=> 3-Sulfopyruvate. L-Cysteate + 2-Oxoglutarate <=> 3-Sulfopyruvate + L-Glutamate (R02433, EC 2.6.1.1). Catalysed by aspartate aminotransferase: UFO1_1459.
- D-Cysteine => Pyruvate. D-Cysteine + H2O <=> Hydrogen sulfide + Ammonia + Pyruvate (R01874, EC 4.4.1.15). Catalysed by D-cysteine desulfhydrase: UFO1_1735.
- L-Cystine => Thiocysteine. L-Cystine + H2O <=> Pyruvate + Ammonia + Thiocysteine (R02408, EC 4.4.1.13). Catalysed by cysteine-S-conjugate beta-lyase: UFO1_1057, UFO1_1804, UFO1_2651, UFO1_2888, UFO1_3605.
- L-Serine => Dehydroalanine. L-Serine <=> Dehydroalanine + H2O (R00590, EC 4.3.1.17). Catalysed by L-serine dehydratase: UFO1_2768, UFO1_2769.
- O-Phospho-L-serine <=> 3-Phosphonooxypyruvate. O-Phospho-L-serine + 2-Oxoglutarate <=> 3-Phosphonooxypyruvate + L-Glutamate (R04173, EC 2.6.1.52). Catalysed by phosphoserine aminotransferase: UFO1_4364.
- 3-Phosphonooxypyruvate <=> 3-Phospho-D-glycerate. 3-Phospho-D-glycerate + NAD+ <=> 3-Phosphonooxypyruvate + NADH + H+ (R01513, EC 1.1.1.95). Catalysed by D-3-phosphoglycerate dehydrogenase / 2-oxoglutarate reductase: UFO1_3736, UFO1_4366.
- (2R)-3-Sulfolactate <=> 3-Sulfopyruvate. (2R)-3-Sulfolactate + NAD+ <=> 3-Sulfopyruvate + NADH + H+ (R07136, EC 1.1.1.37). Catalysed by malate dehydrogenase: UFO1_4059.

[Other genes on the map]
- UFO1_1359: cysteine synthase
- UFO1_2823: cysteine synthase
- UFO1_3057: cysteine synthase

[Modules complete in this genome]
- Cysteine biosynthesis, serine => cysteine (M00021)
- Methionine biosynthesis, aspartate => homoserine => methionine (M00017)
